A KEGG organism pathway
Organism: Nocardioides lacus (Prokaryotes > Bacteria > Actinomycetota > Nocardioides)
Derived from the reference map by orthology, which does not show that the pathway is active here.
Only part of this genome's gene assignments is listed here.

## Reaction sequence 1 (genes listed for only part of it)
1. L-Aspartate => 4-Phospho-L-aspartate. Reaction R00480.
2. 4-Phospho-L-aspartate => L-Aspartate 4-semialdehyde. Reaction R02291.
3. L-Aspartate 4-semialdehyde => (2S,4S)-4-Hydroxy-2,3,4,5-tetrahydrodipicolinate. Reaction R10147.
4. (2S,4S)-4-Hydroxy-2,3,4,5-tetrahydrodipicolinate => 2,3,4,5-Tetrahydrodipicolinate. 2,3,4,5-Tetrahydrodipicolinate + NAD+ + H2O <=> (2S,4S)-4-Hydroxy-2,3,4,5-tetrahydrodipicolinate + NADH + H+ (R04198, EC 1.17.1.8). Catalysed by 4-hydroxy-tetrahydrodipicolinate reductase: dapB (P5P86_08040). Alternatively: 2,3,4,5-Tetrahydrodipicolinate + NADP+ + H2O <=> (2S,4S)-4-Hydroxy-2,3,4,5-tetrahydrodipicolinate + NADPH + H+ (R04199, EC 1.17.1.8). Catalysed by 4-hydroxy-tetrahydrodipicolinate reductase: dapB.
5. 2,3,4,5-Tetrahydrodipicolinate => N-Succinyl-2-L-amino-6-oxoheptanedioate. Succinyl-CoA + 2,3,4,5-Tetrahydrodipicolinate + H2O <=> CoA + N-Succinyl-2-L-amino-6-oxoheptanedioate (R04365, EC 2.3.1.117). Catalysed by 2,3,4,5-tetrahydropyridine-2,6-dicarboxylate N-succinyltransferase: dapD (P5P86_06435).
6. N-Succinyl-2-L-amino-6-oxoheptanedioate <=> N-Succinyl-LL-2,6-diaminoheptanedioate. Reaction R04475.
7. N-Succinyl-LL-2,6-diaminoheptanedioate => LL-2,6-Diaminoheptanedioate. N-Succinyl-LL-2,6-diaminoheptanedioate + H2O <=> Succinate + LL-2,6-Diaminoheptanedioate (R02734, EC 3.5.1.18). Catalysed by succinyl-diaminopimelate desuccinylase: dapE (P5P86_06465).
8. LL-2,6-Diaminoheptanedioate <=> meso-2,6-Diaminoheptanedioate (R02735, EC 5.1.1.7). Catalysed by diaminopimelate epimerase: dapF (P5P86_17925).
9. meso-2,6-Diaminoheptanedioate => L-Lysine. meso-2,6-Diaminoheptanedioate <=> L-Lysine + CO2 (R00451, EC 4.1.1.20). Catalysed by diaminopimelate decarboxylase: lysA (P5P86_14975).

## Further reactions
* UDP-N-acetylmuramoyl-L-alanyl-gamma-D-glutamyl-meso-2,6-diaminopimelate => UDP-N-acetylmuramoyl-L-alanyl-D-glutamyl-6-carboxy-L-lysyl-D-alanyl-D-alanine. ATP + UDP-N-acetylmuramoyl-L-alanyl-gamma-D-glutamyl-meso-2,6-diaminopimelate + D-Alanyl-D-alanine <=> ADP + Orthophosphate + UDP-N-acetylmuramoyl-L-alanyl-D-glutamyl-6-carboxy-L-lysyl-D-alanyl-D-alanine (R04617, EC 6.3.2.10). Catalysed by UDP-N-acetylmuramoyl-tripeptide--D-alanyl-D-alanine ligase: murF (P5P86_07495).

This pathway is Lysine biosynthesis - Nocardioides lacus.
KEGG pathway nlb00300
Class: Metabolism > Amino acid metabolism

## Modules complete in this genome
* Lysine biosynthesis, succinyl-DAP pathway, aspartate => lysine (M00016)
